Amino acid metabolism > degradation > proline > delta-1-pyrroline-5-carboxylate dehydrogenase
Oryza sativa Kitaake, MapMan bin assignment (PLAZA 5.0)

Identifier: 4.2.3.2
Parent bin: Amino acid metabolism > degradation > proline

Genes assigned to this bin (1):
- OsKitaake05g240900
